Transport, Inner Membrane in Ferrimonas futtsuensis DSM 18154
Subsystem of EMBL GEMs Ferrimonas futtsuensis DSM 18154, a genome-scale metabolic model of Ferrimonas futtsuensis DSM 18154. It holds 160 reactions and 52 genes.
The model file names no subsystems; reactions are grouped by the subsystem or pathway that their identifiers have in BiGG, VMH, KEGG or MetaCyc, so a group may be only a fragment of its pathway.

reaction | equation | compartment | EC | gene rule | PMID
(S)-Propane-1,2-diol facilitated transport (periplasm) | (S)-Propane-1,2-diol [periplasm] ⇌ (S)-Propane-1,2-diol [cytosol] | several | - | - | -
2-Acyl-sn-glycero-3-phosphatidate (n-C12:0) transporter via facilitated diffusion (periplasm) | 2-dodecanoyl-sn-glycerol 3-phosphate [periplasm] → 2-dodecanoyl-sn-glycerol 3-phosphate [cytosol] | several | - | - | -
2-Acyl-sn-glycero-3-phosphatidate (n-C14:0) transporter via facilitated diffusion (periplasm) | 2-tetradecanoyl-sn-glycerol 3-phosphate [periplasm] → 2-tetradecanoyl-sn-glycerol 3-phosphate [cytosol] | several | - | - | -
2-Acyl-sn-glycero-3-phosphatidate (n-C14:1) transporter via facilitated diffusion (periplasm) | 2-tetradec-7-enoyl-sn-glycerol 3-phosphate [periplasm] → 2-tetradec-7-enoyl-sn-glycerol 3-phosphate [cytosol] | several | - | - | -
2-Acyl-sn-glycero-3-phosphatidate (n-C16:0) transporter via facilitated diffusion (periplasm) | 2-hexadecanoyl-sn-glycerol 3-phosphate [periplasm] → 2-hexadecanoyl-sn-glycerol 3-phosphate [cytosol] | several | - | - | -
2-Acyl-sn-glycero-3-phosphatidate (n-C16:1) transporter via facilitated diffusion (periplasm) | 2-hexadec-9-enoyl-sn-glycerol 3-phosphate [periplasm] → 2-hexadec-9-enoyl-sn-glycerol 3-phosphate [cytosol] | several | - | - | -
2-Acyl-sn-glycero-3-phosphatidate (n-C18:0) transporter via facilitated diffusion (periplasm) | 2-octadecanoyl-sn-glycerol 3-phosphate [periplasm] → 2-octadecanoyl-sn-glycerol 3-phosphate [cytosol] | several | - | - | -
2-Acyl-sn-glycero-3-phosphatidate (n-C18:1) transporter via facilitated diffusion (periplasm) | 2-octadec-11-enoyl-sn-glycerol 3-phosphate [periplasm] → 2-octadec-11-enoyl-sn-glycerol 3-phosphate [cytosol] | several | - | - | -
2-Acyl-sn-glycero-3-phosphoethanolamine (n-C12:0) transporter via facilitated diffusion (periplasm) | 2-Acyl-sn-glycero-3-phosphoethanolamine (n-C12:0) [periplasm] → 2-Acyl-sn-glycero-3-phosphoethanolamine (n-C12:0) [cytosol] | several | - | - | -
2-Acyl-sn-glycero-3-phosphoethanolamine (n-C14:0) transporter via facilitated diffusion (periplasm) | 2-Acyl-sn-glycero-3-phosphoethanolamine (n-C14:0) [periplasm] → 2-Acyl-sn-glycero-3-phosphoethanolamine (n-C14:0) [cytosol] | several | - | - | -
2-Acyl-sn-glycero-3-phosphoethanolamine (n-C14:1) transporter via facilitated diffusion (periplasm) | 2-Acyl-sn-glycero-3-phosphoethanolamine (n-C14:1) [periplasm] → 2-Acyl-sn-glycero-3-phosphoethanolamine (n-C14:1) [cytosol] | several | - | - | -
2-Acyl-sn-glycero-3-phosphoethanolamine (n-C16:0) transporter via facilitated diffusion (periplasm) | 2-Acyl-sn-glycero-3-phosphoethanolamine (n-C16:0) [periplasm] → 2-Acyl-sn-glycero-3-phosphoethanolamine (n-C16:0) [cytosol] | several | - | - | -
2-Acyl-sn-glycero-3-phosphoethanolamine (n-C16:1) transporter via facilitated diffusion (periplasm) | 2-Acyl-sn-glycero-3-phosphoethanolamine (n-C16:1) [periplasm] → 2-Acyl-sn-glycero-3-phosphoethanolamine (n-C16:1) [cytosol] | several | - | - | -
2-Acyl-sn-glycero-3-phosphoethanolamine (n-C18:0) transporter via facilitated diffusion (periplasm) | 2-Acyl-sn-glycero-3-phosphoethanolamine (n-C18:0) [periplasm] → 2-Acyl-sn-glycero-3-phosphoethanolamine (n-C18:0) [cytosol] | several | - | - | -
2-Acyl-sn-glycero-3-phosphoethanolamine (n-C18:1) transporter via facilitated diffusion (periplasm) | 2-Acyl-sn-glycero-3-phosphoethanolamine (n-C18:1) [periplasm] → 2-Acyl-sn-glycero-3-phosphoethanolamine (n-C18:1) [cytosol] | several | - | - | -
2-Acyl-sn-glycero-3-phosphoglycerol (n-C12:0) transporter via facilitated diffusion (periplasm) | 2-Acyl-sn-glycero-3-phosphoglycerol (n-C12:0) [periplasm] → 2-Acyl-sn-glycero-3-phosphoglycerol (n-C12:0) [cytosol] | several | - | - | -
2-Acyl-sn-glycero-3-phosphoglycerol (n-C14:0) transporter via facilitated diffusion (periplasm) | 2-Acyl-sn-glycero-3-phosphoglycerol (n-C14:0) [periplasm] → 2-Acyl-sn-glycero-3-phosphoglycerol (n-C14:0) [cytosol] | several | - | - | -
2-Acyl-sn-glycero-3-phosphoglycerol (n-C14:1) transporter via facilitated diffusion (periplasm) | 2-Acyl-sn-glycero-3-phosphoglycerol (n-C14:1) [periplasm] → 2-Acyl-sn-glycero-3-phosphoglycerol (n-C14:1) [cytosol] | several | - | - | -
2-Acyl-sn-glycero-3-phosphoglycerol (n-C16:0) transporter via facilitated diffusion (periplasm) | 2-Acyl-sn-glycero-3-phosphoglycerol (n-C16:0) [periplasm] → 2-Acyl-sn-glycero-3-phosphoglycerol (n-C16:0) [cytosol] | several | - | - | -
2-Acyl-sn-glycero-3-phosphoglycerol (n-C16:1) transporter via facilitated diffusion (periplasm) | 2-Acyl-sn-glycero-3-phosphoglycerol (n-C16:1) [periplasm] → 2-Acyl-sn-glycero-3-phosphoglycerol (n-C16:1) [cytosol] | several | - | - | -
2-Acyl-sn-glycero-3-phosphoglycerol (n-C18:0) transporter via facilitated diffusion (periplasm) | 2-Acyl-sn-glycero-3-phosphoglycerol (n-C18:0) [periplasm] → 2-Acyl-sn-glycero-3-phosphoglycerol (n-C18:0) [cytosol] | several | - | - | -
2-Acyl-sn-glycero-3-phosphoglycerol (n-C18:1) transporter via facilitated diffusion (periplasm) | 2-Acyl-sn-glycero-3-phosphoglycerol (n-C18:1) [periplasm] → 2-Acyl-sn-glycero-3-phosphoglycerol (n-C18:1) [cytosol] | several | - | - | -
D Glycerate 2 phosphate phosphate antiporter periplasm | Phosphate [cytosol] + D-Glycerate 2-phosphate [periplasm] → D-Glycerate 2-phosphate [cytosol] + Phosphate [periplasm] | several | - | - | -
3 Phospho D glycerate phosphate antiporter periplasm | Phosphate [cytosol] + 3-Phospho-D-glycerate [periplasm] → 3-Phospho-D-glycerate [cytosol] + Phosphate [periplasm] | several | - | - | -
4 hydroxyphenylacetate transport in via proton symport periplasm | H+ [periplasm] + 4-Hydroxyphenylacetate [periplasm] → H+ [cytosol] + 4-Hydroxyphenylacetate [cytosol] | several | - | WP_028111039.1 | -
4-hydroxy-L-threonine transport | H+ [periplasm] + 4-Hydroxy-L-threonine [periplasm] ⇌ 4-Hydroxy-L-threonine [cytosol] + H+ [cytosol] | several | - | - | -
Acetaldehyde reversible transport (periplasm) | Acetaldehyde [periplasm] ⇌ Acetaldehyde [cytosol] | several | - | none (spontaneous) | -
N-Acetyl-D-glucosamine transport via PEP:Pyr PTS  (periplasm) | Phosphoenolpyruvate [cytosol] + N-Acetyl-D-glucosamine [periplasm] → N-Acetyl-D-glucosamine 6-phosphate [cytosol] + Pyruvate [cytosol] | several | - | (WP_028109828.1 and WP_028109830.1 and WP_035385543.1) or (WP_028108691.1 and WP_028109828.1 and WP_028109830.1 and WP_035385543.1) | -
Pyruvate reversible transport via proton symport (periplasm) | H+ [periplasm] + Pyruvate [periplasm] ⇌ H+ [cytosol] + Pyruvate [cytosol] | several | - | WP_028109805.1 | -
Cisaconitate transport periplasm | Cis-Aconitate [periplasm] → Cis-Aconitate [cytosol] | several | - | - | -
Acetate reversible transport via proton symport (periplasm) | Acetate [periplasm] + H+ [periplasm] ⇌ Acetate [cytosol] + H+ [cytosol] | several | - | WP_028109805.1 | -
Na+/Acetate symport (periplasm) | Acetate [periplasm] + Sodium [periplasm] ⇌ Acetate [cytosol] + Sodium [cytosol] | several | - | WP_028109805.1 | -
Adenine transport via proton symport (reversible) (periplasm) | Adenine [periplasm] + H+ [periplasm] ⇌ Adenine [cytosol] + H+ [cytosol] | several | - | WP_028110851.1 | -
Adenosine transport in via proton symport (periplasm) | Adenosine [periplasm] + H+ [periplasm] ⇌ Adenosine [cytosol] + H+ [cytosol] | several | - | - | -
L-alanine transport in via sodium symport (periplasm) | L-Alanine [periplasm] + Sodium [periplasm] → L-Alanine [cytosol] + Sodium [cytosol] | several | - | WP_028110404.1 | -
Allantoin transport in via proton symport (periplasm) | Allantoin [periplasm] + H+ [periplasm] ⇌ Allantoin [cytosol] + H+ [cytosol] | several | - | - | -
L-arabinose transport via proton symport (periplasm) | L-Arabinose [periplasm] + H+ [periplasm] ⇌ L-Arabinose [cytosol] + H+ [cytosol] | several | - | - | -
Arsenite transporter via sodium antiport (periplasm) | Arsenite [cytosol] + Sodium [periplasm] → Sodium [cytosol] + Arsenite [periplasm] | several | - | WP_028109894.1 | -
L-aspartate transport in via proton symport (periplasm) | L-Aspartate [periplasm] + H+ [periplasm] → L-Aspartate [cytosol] + H+ [cytosol] | several | - | WP_035385411.1 | -
Butyrate transport via proton symport, reversible (periplasm) | Butyrate (n-C4:0) [periplasm] + H+ [periplasm] ⇌ Butyrate (n-C4:0) [cytosol] + H+ [cytosol] | several | - | WP_028109805.1 | -
Butyrate transport via sodium symport (periplasm) | Butyrate (n-C4:0) [periplasm] + Sodium [periplasm] → Butyrate (n-C4:0) [cytosol] + Sodium [cytosol] | several | - | WP_028109805.1 | -
CO2 transporter via diffusion (periplasm) | CO2 [periplasm] ⇌ CO2 [cytosol] | several | - | none (spontaneous) | -
L-carnitine outward transport (H+ antiport) | L-Carnitine [periplasm] + H+ [periplasm] ⇌ L-Carnitine [cytosol] + H+ [cytosol] | several | - | - | -
Carnitine/butyrobetaine antiporter (periplasm) | Gamma-butyrobetaine [cytosol] + L-Carnitine [periplasm] → L-Carnitine [cytosol] + Gamma-butyrobetaine [periplasm] | several | - | WP_051216168.1 | -
L-cysteine export via ABC system (cytoplasm to periplasm) | ATP [cytosol] + L-Cysteine [cytosol] + H2O [cytosol] → ADP [cytosol] + H+ [cytosol] + Phosphate [cytosol] + L-Cysteine [periplasm] | several | 3.6.3.21 | WP_035385016.1 and WP_035385017.1 | -
Cytidine transport in via proton symport (periplasm) | Cytidine [periplasm] + H+ [periplasm] ⇌ Cytidine [cytosol] + H+ [cytosol] | several | - | - | -
D-arabinose transport via proton symport (periplasm) | H+ [periplasm] + D Arabinose [periplasm] → H+ [cytosol] + D Arabinose [cytosol] | several | - | WP_028109270.1 | -
Dihydroxyacetone transport via facilitated diffusion (periplasm) | Dihydroxyacetone [periplasm] ⇌ Dihydroxyacetone [cytosol] | several | - | - | -
Deoxy D ribose transport via proton symport periplasm | H+ [periplasm] + Deoxyribose [periplasm] ⇌ H+ [cytosol] + Deoxyribose [cytosol] | several | - | - | -
Ethanol reversible transport via diffusion (periplasm) | Ethanol [periplasm] ⇌ Ethanol [cytosol] | several | - | none (spontaneous) | -
Fatty-acid--CoA ligase (isobutanoate transport via vectoral Co-A coupling) | ATP [cytosol] + Coenzyme A [cytosol] + H+ [periplasm] + Isobutyrate [periplasm] → AMP [cytosol] + H+ [cytosol] + Diphosphate [cytosol] + Isobutyryl-CoA [cytosol] | several | - | - | -
Formaldehyde transport via diffusion (periplasm) | Formaldehyde [periplasm] ⇌ Formaldehyde [cytosol] | several | - | none (spontaneous) | -
Iron (II) transport via ABC system (GTP) (periplasm) | GTP [cytosol] + H2O [cytosol] + Fe2+ [periplasm] → Fe2+ [cytosol] + GDP [cytosol] + H+ [cytosol] + Phosphate [cytosol] | several | - | WP_028110463.1 | -
Iron (III) transport via ABC system (GTP) (periplasm) | GTP [cytosol] + H2O [cytosol] + Fe3+ [periplasm] → Fe3+ [cytosol] + GDP [cytosol] + H+ [cytosol] + Phosphate [cytosol] | several | - | WP_028110463.1 | -
Enterochelin transport2 via ABC system periplasm | ATP [cytosol] + Enterochelin [cytosol] + H2O [cytosol] → ADP [cytosol] + H+ [cytosol] + Phosphate [cytosol] + Enterochelin [periplasm] | several | - | WP_028109849.1 | -
Formamide transport | Formamide [cytosol] ⇌ Formamide [periplasm] | several | - | - | -
Sn-glycerol-3-phosphoserine transport via ABC system (periplasm) | ATP [cytosol] + H2O [cytosol] + Glycerophosphoserine [periplasm] → ADP [cytosol] + Glycerophosphoserine [cytosol] + H+ [cytosol] + Phosphate [cytosol] | several | - | - | -
D-galacturonate transport via proton symport, reversible (periplasm) | D-Galacturonate [periplasm] + H+ [periplasm] ⇌ D-Galacturonate [cytosol] + H+ [cytosol] | several | - | WP_028109151.1 | -
D-glucose transport via PEP:Pyr PTS (periplasm) | Phosphoenolpyruvate [cytosol] + D-Glucose [periplasm] → D-Glucose 6-phosphate [cytosol] + Pyruvate [cytosol] | several | - | (WP_028109828.1 and WP_028109830.1) or (WP_028109828.1 and WP_028109830.1 and WP_035385543.1) or (WP_028108691.1 and WP_028109828.1 and WP_028109830.1 and WP_035385543.1) | -
D-glucuronate transport via proton symport, reversible (periplasm) | D-Glucuronate [periplasm] + H+ [periplasm] ⇌ D-Glucuronate [cytosol] + H+ [cytosol] | several | - | WP_028109151.1 | -
4-aminobutyrate/glutamate antiport (periplasm) | 4-Aminobutanoate [cytosol] + L-Glutamate [periplasm] ⇌ L-Glutamate [cytosol] + 4-Aminobutanoate [periplasm] | several | - | - | -
L-glutamate transport via proton symport, reversible (periplasm) | L-Glutamate [periplasm] + H+ [periplasm] ⇌ L-Glutamate [cytosol] + H+ [cytosol] | several | - | WP_035385411.1 | -
Na+/glutamate symport (periplasm) | L-Glutamate [periplasm] + Sodium [periplasm] → L-Glutamate [cytosol] + Sodium [cytosol] | several | - | WP_028108362.1 or WP_028109263.1 | -
Glycine betaine transport via proton symport (periplasm) | Glycine betaine [periplasm] + H+ [periplasm] → Glycine betaine [cytosol] + H+ [cytosol] | several | - | - | -
Sn-Glycerol 2-phosphate transport via ABC system (periplasm) | ATP [cytosol] + H2O [cytosol] + Glycerol 2-phosphate [periplasm] → ADP [cytosol] + Glycerol 2-phosphate [cytosol] + H+ [cytosol] + Phosphate [cytosol] | several | - | - | -
Glycolate transport via proton symport, reversible (periplasm) | Glycolate [periplasm] + H+ [periplasm] ⇌ Glycolate [cytosol] + H+ [cytosol] | several | - | - | -
Glycerol transport via channel (periplasm) | Glycerol [cytosol] ⇌ Glycerol [periplasm] | several | - | none (spontaneous) | -
Glycine transport in via sodium symport (periplasm) | Glycine [periplasm] + Sodium [periplasm] → Glycine [cytosol] + Sodium [cytosol] | several | - | WP_028110404.1 | -
Glutathione export via ABC system (cytoplasm to periplasm) | ATP [cytosol] + Reduced glutathione [cytosol] + H2O [cytosol] → ADP [cytosol] + H+ [cytosol] + Phosphate [cytosol] + Reduced glutathione [periplasm] | several | - | WP_028108067.1 or (WP_035385016.1 and WP_035385017.1) | -
Guanine transport via diffusion (periplasm) | Guanine [periplasm] ⇌ Guanine [cytosol] | several | - | - | -
H2O transport via diffusion (periplasm) | H2O [periplasm] ⇌ H2O [cytosol] | several | - | none (spontaneous) | -
H2s transport (periplasm) | Hydrogen sulfide [cytosol] → Hydrogen sulfide [periplasm] | several | - | none (spontaneous) | -
Hydrogen transport diffusion (periplasm) | H2 [periplasm] ⇌ H2 [cytosol] | several | - | none (spontaneous) | -
L-histidine reversible transport via proton symport (periplasm) | H+ [periplasm] + L-Histidine [periplasm] ⇌ H+ [cytosol] + L-Histidine [cytosol] | several | - | - | -
L-homoserineserine efflux via proton symport | L-Homoserine [cytosol] + H+ [periplasm] → H+ [cytosol] + L-Homoserine [periplasm] | several | - | WP_028110553.1 | -
Hypoxanthine transport (periplasm) | Hypoxanthine [periplasm] ⇌ Hypoxanthine [cytosol] | several | - | - | -
ICITt kt | H+ [periplasm] + Isocitrate [periplasm] ⇌ H+ [cytosol] + Isocitrate [cytosol] | several | - | - | -
L-isoleucine reversible transport via proton symport (periplasm) | H+ [periplasm] + L-Isoleucine [periplasm] ⇌ H+ [cytosol] + L-Isoleucine [cytosol] | several | - | WP_084643928.1 | -
KDO(2)-lipid IV A transport via ABC system (periplasm) | ATP [cytosol] + H2O [cytosol] + KDO(2)-lipid IV(A) [cytosol] → ADP [cytosol] + H+ [cytosol] + Phosphate [cytosol] + KDO(2)-lipid IV(A) [periplasm] | several | - | WP_028108132.1 or WP_028108201.1 | -
L-alanyl-L-glutamate transport in via proton symport (periplasm) | L-alanine-L-glutamate [periplasm] + H+ [periplasm] → L-alanine-L-glutamate [cytosol] + H+ [cytosol] | several | - | WP_028109016.1 or WP_028110635.1 or WP_084643904.1 | -
L-leucine reversible transport via proton symport (periplasm) | H+ [periplasm] + L-Leucine [periplasm] ⇌ H+ [cytosol] + L-Leucine [cytosol] | several | - | WP_084643928.1 | -
L-lysine transport out via proton antiport (cytoplasm to periplasm) | L-Lysine [cytosol] + H+ [periplasm] → H+ [cytosol] + L-Lysine [periplasm] | several | - | WP_028107897.1 or WP_028109012.1 | -
Mannose-6-phosphate transport via phosphate antiport (periplasm) | 2 Phosphate [cytosol] + D-Mannose 6-phosphate [periplasm] → D-Mannose 6-phosphate [cytosol] + 2 Phosphate [periplasm] | several | - | - | -
Methanol reversible transport via diffusion (periplasm) | Methanol [periplasm] ⇌ Methanol [cytosol] | several | - | none (spontaneous) | -
Nitrogen exchange, diffusion (periplasm) | Nitrogen [periplasm] ⇌ Nitrogen [cytosol] | several | - | - | -
Nicotinic acid uptake (periplasm) | Nicotinate [periplasm] → Nicotinate [cytosol] | several | - | - | -
NMN permease (periplasm) | NMN [periplasm] → NMN [cytosol] | several | - | WP_084643977.1 | -
Oxaloacetate transport via proton symport 2 H  periplasm | 2 H+ [periplasm] + Oxaloacetate [periplasm] → 2 H+ [cytosol] + Oxaloacetate [cytosol] | several | - | - | -
Phosphatidate transport via ABC system (n-C12:0, periplasm) | ATP [cytosol] + H2O [cytosol] + 1,2-didodecanoyl-sn-glycerol 3-phosphate [cytosol] → ADP [cytosol] + H+ [cytosol] + Phosphate [cytosol] + 1,2-didodecanoyl-sn-glycerol 3-phosphate [periplasm] | several | - | WP_028108132.1 or WP_028108201.1 | -
Phosphatidate transport via ABC system (n-C14:0, periplasm) | ATP [cytosol] + H2O [cytosol] + 1,2-ditetradecanoyl-sn-glycerol 3-phosphate [cytosol] → ADP [cytosol] + H+ [cytosol] + Phosphate [cytosol] + 1,2-ditetradecanoyl-sn-glycerol 3-phosphate [periplasm] | several | - | WP_028108132.1 or WP_028108201.1 | -
Phosphatidate transport via ABC system (n-C14:1, periplasm) | ATP [cytosol] + H2O [cytosol] + 1,2-ditetradec-7-enoyl-sn-glycerol 3-phosphate [cytosol] → ADP [cytosol] + H+ [cytosol] + Phosphate [cytosol] + 1,2-ditetradec-7-enoyl-sn-glycerol 3-phosphate [periplasm] | several | - | WP_028108132.1 or WP_028108201.1 | -
Phosphatidate transport via ABC system (n-C16:0, periplasm) | ATP [cytosol] + H2O [cytosol] + 1,2-dihexadecanoyl-sn-glycerol 3-phosphate [cytosol] → ADP [cytosol] + H+ [cytosol] + Phosphate [cytosol] + 1,2-dihexadecanoyl-sn-glycerol 3-phosphate [periplasm] | several | - | WP_028108132.1 or WP_028108201.1 | -
Phosphatidate transport via ABC system (n-C16:1, periplasm) | ATP [cytosol] + H2O [cytosol] + 1,2-dihexadec-9-enoyl-sn-glycerol 3-phosphate [cytosol] → ADP [cytosol] + H+ [cytosol] + Phosphate [cytosol] + 1,2-dihexadec-9-enoyl-sn-glycerol 3-phosphate [periplasm] | several | - | WP_028108132.1 or WP_028108201.1 | -
Phosphatidate transport via ABC system (n-C18:0, periplasm) | ATP [cytosol] + H2O [cytosol] + 1,2-dioctadecanoyl-sn-glycerol 3-phosphate [cytosol] → ADP [cytosol] + H+ [cytosol] + Phosphate [cytosol] + 1,2-dioctadecanoyl-sn-glycerol 3-phosphate [periplasm] | several | - | WP_028108132.1 or WP_028108201.1 | -
Phosphatidate transport via ABC system (n-C18:1, periplasm) | ATP [cytosol] + H2O [cytosol] + 1,2-dioctadec-11-enoyl-sn-glycerol 3-phosphate [cytosol] → ADP [cytosol] + H+ [cytosol] + Phosphate [cytosol] + 1,2-dioctadec-11-enoyl-sn-glycerol 3-phosphate [periplasm] | several | - | WP_028108132.1 or WP_028108201.1 | -
Phenylacetaldehyde reversible transport via proton symport (periplasm) | H+ [periplasm] + Phenylacetaldehyde [periplasm] ⇌ H+ [cytosol] + Phenylacetaldehyde [cytosol] | several | - | - | -
Phenylacetic acid transport via sodium symport MSF | Sodium [periplasm] + Phenylacetic acid [periplasm] ⇌ Sodium [cytosol] + Phenylacetic acid [cytosol] | several | - | - | -
Phosphatidylethanolamine transport via ABC system (n-C12:0, periplasm) | ATP [cytosol] + H2O [cytosol] + Phosphatidylethanolamine (didodecanoyl, n-C12:0) [cytosol] → ADP [cytosol] + H+ [cytosol] + Phosphate [cytosol] + Phosphatidylethanolamine (didodecanoyl, n-C12:0) [periplasm] | several | - | WP_028108067.1 or WP_028108132.1 or WP_028108201.1 | -
Phosphatidylethanolamine transport via ABC system (n-C14:0, periplasm) | ATP [cytosol] + H2O [cytosol] + Phosphatidylethanolamine (ditetradecanoyl, n-C14:0) [cytosol] → ADP [cytosol] + H+ [cytosol] + Phosphate [cytosol] + Phosphatidylethanolamine (ditetradecanoyl, n-C14:0) [periplasm] | several | - | WP_028108132.1 or WP_028108201.1 | -
Phosphatidylethanolamine transport via ABC system (n-C14:1, periplasm) | ATP [cytosol] + H2O [cytosol] + Phosphatidylethanolamine (ditetradec-7-enoyl, n-C14:1) [cytosol] → ADP [cytosol] + H+ [cytosol] + Phosphate [cytosol] + Phosphatidylethanolamine (ditetradec-7-enoyl, n-C14:1) [periplasm] | several | - | WP_028108132.1 or WP_028108201.1 | -
Phosphatidylethanolamine transport via ABC system (n-C16:0, periplasm) | ATP [cytosol] + H2O [cytosol] + Phosphatidylethanolamine (dihexadecanoyl, n-C16:0) [cytosol] → ADP [cytosol] + H+ [cytosol] + Phosphate [cytosol] + Phosphatidylethanolamine (dihexadecanoyl, n-C16:0) [periplasm] | several | - | WP_028108067.1 or WP_028108132.1 or WP_028108201.1 | -
Phosphatidylethanolamine transport via ABC system (n-C16:1, periplasm) | ATP [cytosol] + H2O [cytosol] + Phosphatidylethanolamine (dihexadec-9enoyl, n-C16:1) [cytosol] → ADP [cytosol] + H+ [cytosol] + Phosphate [cytosol] + Phosphatidylethanolamine (dihexadec-9enoyl, n-C16:1) [periplasm] | several | - | WP_028108067.1 or WP_028108132.1 or WP_028108201.1 | -
Phosphatidylethanolamine transport via ABC system (n-C18:0, periplasm) | ATP [cytosol] + H2O [cytosol] + Phosphatidylethanolamine (dioctadecanoyl, n-C18:0) [cytosol] → ADP [cytosol] + H+ [cytosol] + Phosphate [cytosol] + Phosphatidylethanolamine (dioctadecanoyl, n-C18:0) [periplasm] | several | - | WP_028108067.1 or WP_028108132.1 or WP_028108201.1 | -
Phosphatidylethanolamine transport via ABC system (n-C18:1, periplasm) | ATP [cytosol] + H2O [cytosol] + Phosphatidylethanolamine (dioctadec-11-enoyl, n-C18:1) [cytosol] → ADP [cytosol] + H+ [cytosol] + Phosphate [cytosol] + Phosphatidylethanolamine (dioctadec-11-enoyl, n-C18:1) [periplasm] | several | - | WP_028108067.1 or WP_028108132.1 or WP_028108201.1 | -
Phosphatidylglycerol transport via ABC system (n-C12:0, periplasm) | ATP [cytosol] + H2O [cytosol] + Phosphatidylglycerol (didodecanoyl, n-C12:0) [cytosol] → ADP [cytosol] + H+ [cytosol] + Phosphate [cytosol] + Phosphatidylglycerol (didodecanoyl, n-C12:0) [periplasm] | several | - | WP_028108132.1 or WP_028108201.1 | -
Phosphatidylglycerol transport via ABC system (n-C14:0, periplasm) | ATP [cytosol] + H2O [cytosol] + Phosphatidylglycerol (ditetradecanoyl, n-C14:0) [cytosol] → ADP [cytosol] + H+ [cytosol] + Phosphate [cytosol] + Phosphatidylglycerol (ditetradecanoyl, n-C14:0) [periplasm] | several | - | WP_028108132.1 or WP_028108201.1 | -
Phosphatidylglycerol transport via ABC system (n-C14:1, periplasm) | ATP [cytosol] + H2O [cytosol] + Phosphatidylglycerol (ditetradec-7-enoyl, n-C14:1) [cytosol] → ADP [cytosol] + H+ [cytosol] + Phosphate [cytosol] + Phosphatidylglycerol (ditetradec-7-enoyl, n-C14:1) [periplasm] | several | - | WP_028108132.1 or WP_028108201.1 | -
Phosphatidylglycerol transport via ABC system (n-C16:0, periplasm) | ATP [cytosol] + H2O [cytosol] + Phosphatidylglycerol (dihexadecanoyl, n-C16:0) [cytosol] → ADP [cytosol] + H+ [cytosol] + Phosphate [cytosol] + Phosphatidylglycerol (dihexadecanoyl, n-C16:0) [periplasm] | several | - | WP_028108132.1 or WP_028108201.1 | -
Phosphatidylglycerol transport via ABC system (n-C16:1, periplasm) | ATP [cytosol] + H2O [cytosol] + Phosphatidylglycerol (dihexadec-9-enoyl, n-C16:1) [cytosol] → ADP [cytosol] + H+ [cytosol] + Phosphate [cytosol] + Phosphatidylglycerol (dihexadec-9-enoyl, n-C16:1) [periplasm] | several | - | WP_028108132.1 or WP_028108201.1 | -
Phosphatidylglycerol transport via ABC system (n-C18:0, periplasm) | ATP [cytosol] + H2O [cytosol] + Phosphatidylglycerol (dioctadecanoyl, n-C18:0) [cytosol] → ADP [cytosol] + H+ [cytosol] + Phosphate [cytosol] + Phosphatidylglycerol (dioctadecanoyl, n-C18:0) [periplasm] | several | - | WP_028108132.1 or WP_028108201.1 | -
Phosphatidylglycerol transport via ABC system (n-C18:1, periplasm) | ATP [cytosol] + H2O [cytosol] + Phosphatidylglycerol (dioctadec-11-enoyl, n-C18:1) [cytosol] → ADP [cytosol] + H+ [cytosol] + Phosphate [cytosol] + Phosphatidylglycerol (dioctadec-11-enoyl, n-C18:1) [periplasm] | several | - | WP_028108132.1 or WP_028108201.1 | -
Phosphatidylglycerophosphate transport via ABC system (n-C12:0, periplasm) | ATP [cytosol] + H2O [cytosol] + Phosphatidylglycerophosphate (didodecanoyl, n-C12:0) [cytosol] → ADP [cytosol] + H+ [cytosol] + Phosphate [cytosol] + Phosphatidylglycerophosphate (didodecanoyl, n-C12:0) [periplasm] | several | - | WP_028108067.1 or WP_028108132.1 or WP_028108201.1 | -
Phosphatidylglycerophosphate transport via ABC system (n-C14:0, periplasm) | ATP [cytosol] + H2O [cytosol] + Phosphatidylglycerophosphate (ditetradecanoyl, n-C14:0) [cytosol] → ADP [cytosol] + H+ [cytosol] + Phosphate [cytosol] + Phosphatidylglycerophosphate (ditetradecanoyl, n-C14:0) [periplasm] | several | - | WP_028108132.1 or WP_028108201.1 | -
Phosphatidylglycerophosphate transport via ABC system (n-C14:1, periplasm) | ATP [cytosol] + H2O [cytosol] + Phosphatidylglycerophosphate (ditetradec-7-enoyl, n-C14:1) [cytosol] → ADP [cytosol] + H+ [cytosol] + Phosphate [cytosol] + Phosphatidylglycerophosphate (ditetradec-7-enoyl, n-C14:1) [periplasm] | several | - | WP_028108132.1 or WP_028108201.1 | -
Phosphatidylglycerophosphate transport via ABC system (n-C16:0, periplasm) | ATP [cytosol] + H2O [cytosol] + Phosphatidylglycerophosphate (dihexadecanoyl, n-C16:0) [cytosol] → ADP [cytosol] + H+ [cytosol] + Phosphate [cytosol] + Phosphatidylglycerophosphate (dihexadecanoyl, n-C16:0) [periplasm] | several | - | WP_028108067.1 or WP_028108132.1 or WP_028108201.1 | -
Phosphatidylglycerophosphate transport via ABC system (n-C16:1, periplasm) | ATP [cytosol] + H2O [cytosol] + Phosphatidylglycerophosphate (dihexadec-9-enoyl, n-C16:1) [cytosol] → ADP [cytosol] + H+ [cytosol] + Phosphate [cytosol] + Phosphatidylglycerophosphate (dihexadec-9-enoyl, n-C16:1) [periplasm] | several | - | WP_028108067.1 or WP_028108132.1 or WP_028108201.1 | -
Phosphatidylglycerophosphate transport via ABC system (n-C18:0, periplasm) | ATP [cytosol] + H2O [cytosol] + Phosphatidylglycerophosphate (dioctadecanoyl, n-C18:0) [cytosol] → ADP [cytosol] + H+ [cytosol] + Phosphate [cytosol] + Phosphatidylglycerophosphate (dioctadecanoyl, n-C18:0) [periplasm] | several | - | WP_028108067.1 or WP_028108132.1 or WP_028108201.1 | -
Phosphatidylglycerophosphate transport via ABC system (n-C18:1, periplasm) | ATP [cytosol] + H2O [cytosol] + Phosphatidylglycerophosphate (dioctadec-11-enoyl, n-C18:1) [cytosol] → ADP [cytosol] + H+ [cytosol] + Phosphate [cytosol] + Phosphatidylglycerophosphate (dioctadec-11-enoyl, n-C18:1) [periplasm] | several | - | WP_028108067.1 or WP_028108132.1 or WP_028108201.1 | -
Pantothenate sodium symporter (periplasm) | Sodium [periplasm] + (R)-Pantothenate [periplasm] → Sodium [cytosol] + (R)-Pantothenate [cytosol] | several | - | WP_028110279.1 | -
H+/Propionate symporter (periplasm) | H+ [periplasm] + Propionate (n-C3:0) [periplasm] → H+ [cytosol] + Propionate (n-C3:0) [cytosol] | several | - | WP_028109805.1 | -
Na+/Propionate symporter (periplasm) | Sodium [periplasm] + Propionate (n-C3:0) [periplasm] → Sodium [cytosol] + Propionate (n-C3:0) [cytosol] | several | - | WP_028109805.1 or WP_028110748.1 | -
3-phenylpropionate transport via proton symport, reversible (periplasm) | H+ [periplasm] + Phenylpropanoate [periplasm] ⇌ H+ [cytosol] + Phenylpropanoate [cytosol] | several | - | WP_051216072.1 or WP_051216073.1 | -
L-Prolinylglycine (Pro-Gly) transport via ABC system (periplasm) | ATP [cytosol] + H2O [cytosol] + L-Prolinylglycine [periplasm] → ADP [cytosol] + H+ [cytosol] + Phosphate [cytosol] + L-Prolinylglycine [cytosol] | several | - | - | -
Na+/Proline-L symporter (periplasm) | Sodium [periplasm] + L-Proline [periplasm] → Sodium [cytosol] + L-Proline [cytosol] | several | - | WP_028110748.1 | -
Putrescine transport via ABC system (periplasm) | ATP [cytosol] + H2O [cytosol] + Putrescine [periplasm] → ADP [cytosol] + H+ [cytosol] + Phosphate [cytosol] + Putrescine [cytosol] | several | 3.6.3.31 | WP_028108571.1 and WP_028108572.1 and WP_028108573.1 and WP_028108574.1 | -
Putrescine/ornithine antiporter (periplasm) | Ornithine [cytosol] + Putrescine [periplasm] ⇌ Putrescine [cytosol] + Ornithine [periplasm] | several | - | - | -
Arginine/ornithine antiporter (periplasm) | Ornithine [cytosol] + L-Arginine [periplasm] ⇌ L-Arginine [cytosol] + Ornithine [periplasm] | several | - | WP_028108755.1 | -
L-arginine transport out via proton antiport (cytoplasm to periplasm) | L-Arginine [cytosol] + H+ [periplasm] → H+ [cytosol] + L-Arginine [periplasm] | several | - | WP_028107897.1 or WP_028109012.1 | -
Pyruvate transport via sodium symport | Sodium [periplasm] + Pyruvate [periplasm] → Sodium [cytosol] + Pyruvate [cytosol] | several | - | WP_028109805.1 | -
Salmochelin S4 transport via ABC system periplasm | ATP [cytosol] + H2O [cytosol] + Salmochelin-S4 [cytosol] → ADP [cytosol] + H+ [cytosol] + Phosphate [cytosol] + Salmochelin-S4 [periplasm] | several | - | WP_028109849.1 | -
L-serine reversible transport via proton symport (periplasm) | H+ [periplasm] + L-Serine [periplasm] ⇌ H+ [cytosol] + L-Serine [cytosol] | several | - | WP_028110057.1 | -
L-serine via sodium symport (periplasm) | Sodium [periplasm] + L-Serine [periplasm] → Sodium [cytosol] + L-Serine [cytosol] | several | - | WP_028108864.1 | -
Sulfite transport via ABC system (periplasm) | ATP [cytosol] + H2O [cytosol] + Sulfite [periplasm] → ADP [cytosol] + H+ [cytosol] + Phosphate [cytosol] + Sulfite [cytosol] | several | - | - | -
Succinate:fumarate antiporter (periplasm) | Succinate [cytosol] + Fumarate [periplasm] ⇌ Fumarate [cytosol] + Succinate [periplasm] | several | - | - | -
D Tartrate facilitated transport periplasm | D-tartrate [periplasm] ⇌ D-tartrate [cytosol] | several | - | - | -
Taurine transport via ABC system (periplasm) | ATP [cytosol] + H2O [cytosol] + Taurine [periplasm] → ADP [cytosol] + H+ [cytosol] + Phosphate [cytosol] + Taurine [cytosol] | several | 3.6.3.36 | - | -
Thymidine transport in via proton symport (periplasm) | H+ [periplasm] + Thymidine [periplasm] ⇌ H+ [cytosol] + Thymidine [cytosol] | several | - | - | -
Toluene transport via diffusion | Toluene [periplasm] ⇌ Toluene [cytosol] | several | - | - | -
L-tryptophan reversible transport via proton symport (periplasm) | H+ [periplasm] + L-Tryptophan [periplasm] ⇌ H+ [cytosol] + L-Tryptophan [cytosol] | several | - | WP_028109379.1 | -
L-tyrosine reversible transport via proton symport (periplasm) | H+ [periplasm] + L-Tyrosine [periplasm] ⇌ H+ [cytosol] + L-Tyrosine [cytosol] | several | - | WP_028109166.1 | -
Urea transport via facilitate diffusion (periplasm) | Urea [periplasm] ⇌ Urea [cytosol] | several | - | - | -
Uridine transport in via proton symport (periplasm) | H+ [periplasm] + Uridine [periplasm] ⇌ H+ [cytosol] + Uridine [cytosol] | several | - | - | -
L-valine reversible transport via proton symport (periplasm) | H+ [periplasm] + L-Valine [periplasm] ⇌ H+ [cytosol] + L-Valine [cytosol] | several | - | WP_084643928.1 | -
Xanthine reversible transport (periplasm) | Xanthine [periplasm] ⇌ Xanthine [cytosol] | several | - | - | -
D-xylose transport in via proton symport (periplasm) | H+ [periplasm] + D-Xylose [periplasm] → H+ [cytosol] + D-Xylose [cytosol] | several | - | - | -
Arsenate reversible transport via symport (periplasm) | H+ [periplasm] + Arsenate [periplasm] ⇌ Arsenate [cytosol] + H+ [cytosol] | several | - | - | -
Arsenate transporter via sodium antiport (periplasm) | Arsenate [cytosol] + Sodium [periplasm] → Sodium [cytosol] + Arsenate [periplasm] | several | - | WP_028109894.1 | -
D-carnitine outward transport (H+ antiport) | D-Carnitine [periplasm] + H+ [periplasm] ⇌ D-Carnitine [cytosol] + H+ [cytosol] | several | - | - | -
L-carnitine/D-carnitine antiporter (periplasm) | D-Carnitine [cytosol] + L-Carnitine [periplasm] → L-Carnitine [cytosol] + D-Carnitine [periplasm] | several | - | WP_051216168.1 | -
Formate transport via proton symport (uptake only, periplasm) | Formate [periplasm] + H+ [periplasm] → Formate [cytosol] + H+ [cytosol] | several | - | WP_051216355.1 | -
Formate transport via diffusion (cytoplasm to periplasm) | Formate [cytosol] → Formate [periplasm] | several | - | WP_051216355.1 | -
Oxalate:Formate antiporter (periplasm) | Formate [cytosol] + Oxalate [periplasm] ⇌ Oxalate [cytosol] + Formate [periplasm] | several | - | - | -
Indole transport via proton symport, irreversible (periplasm) | H+ [cytosol] + Indole [cytosol] → H+ [periplasm] + Indole [periplasm] | several | - | WP_028109494.1 or (WP_028108761.1 and WP_028109495.1) or (WP_028109494.1 and WP_028109495.1) or (WP_028108761.1 and WP_028109495.1 and WP_028109960.1) | -
Indole transport via proton symport, reversible (periplasm) | H+ [periplasm] + Indole [periplasm] ⇌ H+ [cytosol] + Indole [cytosol] | several | - | WP_028109379.1 | -
Melibiose transport in via symport (periplasm) | H+ [periplasm] + Melibiose [periplasm] → H+ [cytosol] + Melibiose [cytosol] | several | - | WP_028109298.1 | -
Melibiose transport in via antiport (periplasm) | Melibiose [cytosol] + H+ [periplasm] → H+ [cytosol] + Melibiose [periplasm] | several | - | - | -
Spermidine transport via ABC system (periplasm) | ATP [cytosol] + H2O [cytosol] + Spermidine [periplasm] → ADP [cytosol] + H+ [cytosol] + Phosphate [cytosol] + Spermidine [cytosol] | several | 3.6.3.31 | WP_028108571.1 and WP_028108572.1 and WP_028108573.1 and WP_028108574.1 | -
Spermidine transport out via proton antiport (periplasm) | Spermidine [cytosol] + H+ [periplasm] → H+ [cytosol] + Spermidine [periplasm] | several | - | WP_028108580.1 and WP_028109881.1 | -
L-threonine efflux transport via proton antiport (periplasm) | L-Threonine [cytosol] + H+ [periplasm] → H+ [cytosol] + L-Threonine [periplasm] | several | - | WP_028108529.1 | -
L-threonine  via sodium symport (periplasm) | Sodium [periplasm] + L-Threonine [periplasm] → Sodium [cytosol] + L-Threonine [cytosol] | several | - | WP_028108864.1 | -

Genes: WP_028111039.1, WP_028109828.1, WP_028109830.1, WP_035385543.1, WP_028108691.1, WP_028109805.1, WP_028110851.1, WP_028110404.1, WP_028108755.1, WP_028107897.1, WP_028109012.1, WP_028109894.1, WP_035385411.1, WP_051216168.1, WP_035385016.1, WP_035385017.1, WP_028109270.1, WP_028110463.1, WP_028109849.1, WP_051216355.1, WP_028109151.1, WP_028108362.1, WP_028109263.1, WP_028108067.1, WP_028110553.1, WP_084643928.1, WP_028109494.1, WP_028108761.1, WP_028109495.1, WP_028109960.1, WP_028109379.1, WP_028108132.1, WP_028108201.1, WP_028109016.1, WP_028110635.1, WP_084643904.1, WP_028109298.1, WP_084643977.1, WP_028110279.1, WP_028110748.1, WP_051216072.1, WP_051216073.1, WP_028108571.1, WP_028108572.1, WP_028108573.1, WP_028108574.1, WP_028110057.1, WP_028108864.1, WP_028108580.1, WP_028109881.1, WP_028108529.1, WP_028109166.1